Organism: Shinella kummerowiae. Proteins placed by automatic annotation (unreviewed entries).

Member: aldose 1-epimerase (EC 5.1.3.3). Genes: GR138_21025 (A0A6N8SG88)
  alpha-D-glucose = beta-D-glucose [RHEA:10264]

Pathway: hexose metabolism (carbohydrate metabolism) in Shinella kummerowiae.
